Pathway: Methane metabolism - Mycoplasma phocae
KEGG pathway mpho00680
Organism: Mycoplasma phocae (Prokaryotes > Bacteria > Mycoplasmatota > Metamycoplasma)
Derived from the reference map by orthology, which does not show that the pathway is active here.
Class: Metabolism > Energy metabolism

Reactions:
* Glycine => L-Serine. 5,10-Methylenetetrahydrofolate + Glycine + H2O <=> Tetrahydrofolate + L-Serine (R00945, EC 2.1.2.1). Catalysed by glycine hydroxymethyltransferase: glyA (DA803_03000).
* 2-Phospho-D-glycerate <=> Phosphoenolpyruvate. 2-Phospho-D-glycerate <=> Phosphoenolpyruvate + H2O (R00658, EC 4.2.1.11). Catalysed by enolase 1/2/3: DA803_00475.
* Acetate <=> Acetyl phosphate. ATP + Acetate <=> ADP + Acetyl phosphate (R00315, EC 2.7.2.1). Catalysed by acetate kinase: DA803_02485.
* Glycerone phosphate <=> D-Fructose 1,6-bisphosphate. D-Fructose 1,6-bisphosphate <=> Glycerone phosphate + D-Glyceraldehyde 3-phosphate (R01068, EC 4.1.2.13). Catalysed by fructose-bisphosphate aldolase, class II: DA803_01295.
* L-Serine => 5,10-Methylenetetrahydromethanopterin. L-Serine + 5,6,7,8-Tetrahydromethanopterin <=> 5,10-Methylenetetrahydromethanopterin + Glycine + H2O (R09099, EC 2.1.2.1). Catalysed by glycine hydroxymethyltransferase: glyA.
* 2-Phospho-D-glycerate <=> 3-Phospho-D-glycerate (R01518, EC 5.4.2.12). Catalysed by 2,3-bisphosphoglycerate-independent phosphoglycerate mutase: DA803_03215.
